Target: APOL3
Organism: Homo sapiens
Evidence: text mining, prediction, high-throughput screens or automatic expansion of pathway diagrams; not curated as such by hand
Identifier: O95236
Protein name: Apolipoprotein L3

Text-mined or predicted regulation:
1. Transcription factors without a cited paper, each regulates transcription of APOL3: CEBPA, CTCF, ESR1, HNF4A, PRDM14, SOX2, STAT1 [PAZAR, DoRothEA confidence D]; ETS1 [ARACNe-GTEx, PAZAR, DoRothEA confidence D]; IRF1 [HOCOMOCO, JASPAR, ReMap, DoRothEA confidence C]; IRF2 [ARACNe-GTEx, HOCOMOCO, JASPAR, ReMap, DoRothEA confidence B]